Organism: Adlercreutzia equolifaciens subsp. celatus DSM 18785. Proteins placed by automatic annotation (unreviewed entries).

Sub-pathway: 2-hydroxy-3-oxobutyl phosphate from D-ribulose 5-phosphate
Step 1 of 1: 3,4-dihydroxy-2-butanone-4-phosphate synthase (EC 4.1.99.12); GTP cyclohydrolase II (EC 3.5.4.25). Genes: ribBA (DMP10_03450, A0A3N0AWI2)
  D-ribulose 5-phosphate = (2S)-2-hydroxy-3-oxobutyl phosphate + formate + H(+) [RHEA:18457]
  GTP + 4 H2O = 2,5-diamino-6-hydroxy-4-(5-phosphoribosylamino)-pyrimidine + formate + 2 phosphate + 3 H(+) [RHEA:23704]

Sub-pathway: 5-amino-6-(D-ribitylamino)uracil from GTP
Step 2 of 4: diaminohydroxyphosphoribosylaminopyrimidine deaminase (EC 3.5.4.26); 5-amino-6-(5-phosphoribosylamino)uracil reductase (EC 1.1.1.193). Genes: ribD (DMP10_03460, A0A3N0AX64)
  2,5-diamino-6-hydroxy-4-(5-phosphoribosylamino)-pyrimidine + H2O + H(+) = 5-amino-6-(5-phospho-D-ribosylamino)uracil + NH4(+) [RHEA:21868]
  5-amino-6-(5-phospho-D-ribitylamino)uracil + NADP(+) = 5-amino-6-(5-phospho-D-ribosylamino)uracil + NADPH + H(+) [RHEA:17845]

Sub-pathway: riboflavin from 2-hydroxy-3-oxobutyl phosphate and 5-amino-6-(D-ribitylamino)uracil
Step 1 of 2: 6,7-dimethyl-8-ribityllumazine synthase (EC 2.5.1.78). Genes: ribH (DMP10_03445, A0A3N0AVN3)
  (2S)-2-hydroxy-3-oxobutyl phosphate + 5-amino-6-(D-ribitylamino)uracil = 6,7-dimethyl-8-(1-D-ribityl)lumazine + phosphate + 2 H2O + H(+) [RHEA:26152]

Pathway: riboflavin biosynthesis (cofactor biosynthesis) in Adlercreutzia equolifaciens subsp. celatus DSM 18785.
